Leukotriene B4 biosynthesis in Oceanodroma tethys

Class: Lipid metabolism. Proteins placed by automatic annotation (unreviewed entries).

Member: leukotriene-A4 hydrolase (EC 3.3.2.6). Genes: Lta4h (HYDTET_R09782, A0A7K9LXJ0)
  leukotriene A4 + H2O = leukotriene B4 [RHEA:22324]
